Inositol phosphate metabolism - Arthrobacter jiangjiafuii
KEGG pathway ajg00562
Organism: Arthrobacter jiangjiafuii (Prokaryotes > Bacteria > Actinomycetota > Arthrobacter)
The steps and any description are KEGG's general ones. This genome's genes are matched to them by orthology.
Class: Metabolism > Carbohydrate metabolism

Reactions:
- 1D-myo-Inositol 3-phosphate => myo-Inositol. 1D-myo-Inositol 3-phosphate + H2O <=> myo-Inositol + Orthophosphate (R01187, EC 3.1.3.25). Catalysed by myo-inositol-1(or 4)-monophosphatase: KKR91_05240.
- Inositol 1-phosphate => myo-Inositol. Inositol 1-phosphate + H2O <=> myo-Inositol + Orthophosphate (R01185, EC 3.1.3.25). Catalysed by myo-inositol-1(or 4)-monophosphatase: KKR91_05240.
- Glycerone phosphate => D-Glyceraldehyde 3-phosphate. D-Glyceraldehyde 3-phosphate <=> Glycerone phosphate (R01015, EC 5.3.1.1). Catalysed by triosephosphate isomerase (TIM): tpiA (KKR91_09365).
- 1D-myo-Inositol 3-phosphate => 1-Phosphatidyl-1D-myo-inositol 3-phosphate. 1D-myo-Inositol 3-phosphate + CDP-diacylglycerol <=> 1-Phosphatidyl-1D-myo-inositol 3-phosphate + CMP (R13328, EC 2.7.8.-). Catalysed by phosphatidylinositol phosphate synthase: KKR91_10415.
- myo-Inositol 4-phosphate => myo-Inositol. myo-Inositol 4-phosphate + H2O <=> myo-Inositol + Orthophosphate (R01186, EC 3.1.3.25). Catalysed by myo-inositol-1(or 4)-monophosphatase: KKR91_05240.
- D-Glucose 6-phosphate <=> 1D-myo-Inositol 3-phosphate (R07324, EC 5.5.1.4). Catalysed by myo-inositol-1-phosphate synthase: KKR91_16775.
